FAD biosynthesis in Paracoccus onubensis

Class: Cofactor biosynthesis. Proteins placed by automatic annotation (unreviewed entries).

Sub-pathway: FAD from FMN
Step 1 of 1: FAD synthase (EC 2.7.7.2); riboflavin kinase (EC 2.7.1.26). Genes: D3P04_10295 (A0A418SWW2)
  FMN + ATP + H(+) = FAD + diphosphate [RHEA:17237]
  riboflavin + ATP = FMN + ADP + H(+) [RHEA:14357]
